Target: MYL9
Organism: Homo sapiens
Evidence: text mining, prediction, high-throughput screens or automatic expansion of pathway diagrams; not curated as such by hand
Identifier: P24844
Protein name: Myosin regulatory light polypeptide 9

Text-mined or predicted regulation:
- ILK (Scaffold protein ILK) acts on MYL9 [NCI-PID, REACH; PMID 11278951, 16201970, 20827300]
- CSNK1E (Casein kinase I isoform epsilon) acts on MYL9 [NetworKIN; PMID 17570479]
- EDN1 (Endothelin-1) acts on MYL9 [REACH, Sparser; PMID 25140913]
- PAK4 (Serine/threonine-protein kinase PAK 4) acts on MYL9 [Sparser; PMID 21907820]
- RPS6KA3 (Ribosomal protein S6 kinase alpha-3) acts on MYL9 [NetworKIN; PMID 17570479]
- Signalling regulators without a cited paper, each acts on MYL9: CALM1 [Reactome]
- Transcription factors without a cited paper, each regulates transcription of MYL9: CTCF, EGR1, FOXA1, HNF4A, MITF [PAZAR, DoRothEA confidence D]
- Phosphorylation at Thr19 by EDN1 [REACH, Sparser; PMID 25140913]; ILK [REACH; PMID 16201970]; PAK2 [Reactome]; PAK1 [Reactome]
- Phosphorylation at Ser20 by ILK [NCI-PID, REACH; PMID 11278951, 16201970, 20827300]; PAK4 [Sparser; PMID 21907820]; CALM1 [Reactome]